Peptidoglycan biosynthesis in unclassified Christensenellaceae-Catabacteriaceae (metagenomic species pangenome msp_0298)
Subsystem of Gut microbiome atlas model msp_0298, a genome-scale metabolic model of unclassified Christensenellaceae-Catabacteriaceae (metagenomic species pangenome msp_0298). It holds 8 reactions.
The model file names no subsystems; reactions are grouped by the subsystem or pathway that their identifiers have in BiGG, VMH, KEGG or MetaCyc, so a group may be only a fragment of its pathway.

1. UDP-N-acetylmuramoyl-L-alanyl-D-glutamyl-L-lysine:alanyl-D-alanine (rxn03140), EC 6.3.2.10
   ATP + Ala-Ala + UDP-N-acetylmuramoyl-L-alanyl-D-glutamyl-L-lysine → ADP + Phosphate + H+ + UDP-N-acetylmuramoyl-L-alanyl-D-glutamyl-L-lysyl-D-alanyl-D-alanine  (cytosol)

2. UDP-N-acetylmuramoyl-L-alanyl-D-glutamyl-L-lysine:alanyl-D-alanine (rxn03141), EC 6.3.2.10
   ATP + Ala-Ala + UDP-N-acetylmuramoyl-L-alanyl-gamma-D-glutamyl-L-lysine → ADP + Phosphate + H+ + UDPMurAc(oyl-L-Ala-D-gamma-Glu-L-Lys-D-Ala-D-Ala)  (cytosol)

3. UDPMurAc(oyl-L-Ala-D-gamma-Glu-L-Lys-D-Ala-D-Ala):undecaprenyl- (rxn03903), EC 2.7.8.13
   Undecaprenylphosphate + UDPMurAc(oyl-L-Ala-D-gamma-Glu-L-Lys-D-Ala-D-Ala) ⇌ UMP + MurAc(oyl-L-Ala-D-gamma-Glu-L-Lys-D-Ala-D-Ala)-diphospho- undecaprenol  (cytosol)

4. UDPMurAc(oyl-L-Ala-D-gamma-Glu-L-Lys-D-Ala-D-Ala):undecaprenyl- (rxn03904), EC 2.7.8.13
   Undecaprenylphosphate + UDP-N-acetylmuramoyl-L-alanyl-D-glutamyl-6-carboxy-L-lysyl-D-alanyl- D-alanine ⇌ UMP + Undecaprenyl-diphospho-N-acetylmuramoyl-L-alanyl-D-glutamyl-meso-2-6-diaminopimeloyl-D-alanyl-D-alanine  (cytosol)

5. UDP-N-acetylglucosamine-N-acetylmuramyl-(pentapeptide)pyrophosphoryl-undecaprenol N-acetylglucosamine transferase (rxn03408), EC 2.4.1.227
   UDP-N-acetylglucosamine + Undecaprenyl-diphospho-N-acetylmuramoyl-L-alanyl-D-glutamyl-meso-2-6-diaminopimeloyl-D-alanyl-D-alanine ⇌ UDP + Undecaprenyl-diphospho-N-acetylmuramoyl--N-acetylglucosamine-L-ala-D-glu-meso-2-6-diaminopimeloyl-D-ala-D-ala  (cytosol)

6. UDP-N-acetylglucosamine-N-acetylmuramyl-(pentapeptide)pyrophosphoryl-undecaprenol N-acetylglucosamine transferase (rxn03933), EC 2.4.1.227
   UDP-N-acetylglucosamine + MurAc(oyl-L-Ala-D-gamma-Glu-L-Lys-D-Ala-D-Ala)-diphospho- undecaprenol ⇌ UDP + Undecaprenyl-diphospho-N-acetylmuramoyl-(N-acetylglucosamine)-L-alanyl-gamma-D-glutamyl-L-lysyl-D-alanyl-D-alanine  (cytosol)

7. Undecaprenyl-diphospho-N-acetylmuramoyl-(N-acetylglucosamine)- (rxn03407), EC 6.3.1.2
   ATP + NH3 + Undecaprenyl-diphospho-N-acetylmuramoyl-(N-acetylglucosamine)-L-alanyl-gamma-D-glutamyl-L-lysyl-D-alanyl-D-alanine → ADP + Phosphate + H+ + Undecaprenyl-diphospho-N-acetylmuramoyl-(N-acetylglucosamine)-L-alanyl-D-isoglutaminyl-L-lysyl-D-alanyl-D-alanine  (cytosol)

8. Undecaprenyl-diphosphate phosphohydrolase (rxn03901), EC 3.6.1.27
   H2O + Bactoprenyl diphosphate → Phosphate + H+ + Undecaprenylphosphate  (cytosol)